# Sulfur relay system - Populus trichocarpa (black cottonwood)
KEGG pathway pop04122
Organism: Populus trichocarpa (black cottonwood) (Eukaryotes > Plants > Eudicots > Willow family)
Genes are placed on KEGG's reference pathway by orthology. The organism may not use every step.
Class: Genetic Information Processing > Folding, sorting and degradation

Interactions and regulation (reference wiring, genes placed by orthology):
  7465591 [iscS] activates 7456324 [TST].
  7456324 [TST] activates 7470804 [MOCS3].
  7477123 [CTU1] activates 7473621 [CTU2].
  7465591 [iscS] activates 7470804 [MOCS3].
  7496938 [URM1] activates 7470804 [MOCS3].
  7480103 [MOCS2B] binds 7470804 [MOCS3] and 112323230 [MOCS2A].

Genes:
  7456324: thiosulfate/3-mercaptopyruvate sulfurtransferase 1, mitochondrial [K01011; EC 2.8.1.1, 2.8.1.2]
  7480103: molybdopterin synthase catalytic subunit [K03635; EC 2.8.1.12]
  7486775: cyclic pyranopterin monophosphate synthase, mitochondrial [K03637; EC 4.6.1.17]
  7489293: GTP 3',8-cyclase, mitochondrial isoform X1 [K03639; EC 4.1.99.22]
  7465591: cysteine desulfurase, mitochondrial [K04487; EC 2.8.1.7]
  7470804: adenylyltransferase and sulfurtransferase MOCS3 [K11996; EC 2.7.7.80, 2.8.1.11]
  7496938: ubiquitin related modifier 1 [K12161]
  7477123: cytoplasmic tRNA 2-thiolation protein 1 [K14168; EC 2.7.7.-]
  7473621: cytoplasmic tRNA 2-thiolation protein 2 [K14169]
  112323230: molybdopterin synthase sulfur carrier subunit [K21232]
